A KEGG organism pathway
Organism: Syntrophus buswellii (Prokaryotes > Bacteria > Thermodesulfobacteriota > Syntrophus)
The steps and any description are KEGG's general ones. This genome's genes are matched to them by orthology.
Only part of this genome's gene assignments is listed here.

[Reactions]
* D-Ribose 5-phosphate + D-Glyceraldehyde 3-phosphate + L-Glutamine => Pyridoxal phosphate. D-Ribose 5-phosphate + D-Glyceraldehyde 3-phosphate + L-Glutamine <=> Pyridoxal phosphate + L-Glutamate + 3 H2O + Orthophosphate (R10089, EC 4.3.3.6). Catalysed by pyridoxal 5'-phosphate synthase pdxS subunit: pdxS (ACJ77P_01520); pyridoxal 5'-phosphate synthase pdxT subunit: pdxT (ACJ77P_01525).

This pathway is Vitamin B6 metabolism - Syntrophus buswellii.
KEGG pathway sbus00750
Class: Metabolism > Metabolism of cofactors and vitamins

[Modules complete in this genome]
* Pyridoxal phosphate biosynthesis, R5P + glyceraldehyde-3P + glutamine => pyridoxal-P (M00916)
